# Adenylate cyclase type 1 (Adenylate cyclase type 5, Adcy5, UniProt Q04400)

Organism: Rattus norvegicus
Cofactors: 2 Magnesium
EC: 4.6.1.1

## Function
Catalyzes the formation of the signaling molecule cAMP in response to G-protein signaling (PubMed:1409703). Mediates signaling downstream of ADRB1. Regulates the increase of free cytosolic Ca(2+) in response to increased blood glucose levels and contributes to the regulation of Ca(2+)-dependent insulin secretion.

## Reactions catalysed
Adenosine triphosphate => cAMP + Pyrophosphate

## Regulation
Guanine nucleotide-binding protein alpha activates (+) Adenylate cyclase type 1
Adenylate cyclase type 1 activates (+) cAMP